Pyridoxal 5'-phosphate biosynthesis in Microbacterium saperdae

Class: Cofactor biosynthesis. Proteins placed by automatic annotation (unreviewed entries).

Member: pyridoxal 5'-phosphate synthase (glutamine hydrolyzing) (EC 4.3.3.6). Genes: pdxS (FB560_1706, A0A543BMM2)
  aldehydo-D-ribose 5-phosphate + D-glyceraldehyde 3-phosphate + L-glutamine = pyridoxal 5'-phosphate + L-glutamate + phosphate + 3 H2O + H(+) [RHEA:31507]
Member: pyridoxal 5'-phosphate synthase (glutamine hydrolyzing) (EC 4.3.3.6); glutaminase (EC 3.5.1.2). Genes: pdxT (FB560_1707, A0A543BMK8)
  aldehydo-D-ribose 5-phosphate + D-glyceraldehyde 3-phosphate + L-glutamine = pyridoxal 5'-phosphate + L-glutamate + phosphate + 3 H2O + H(+) [RHEA:31507]
  L-glutamine + H2O = L-glutamate + NH4(+) [RHEA:15889]
